Folate biosynthesis - Shewanella piezotolerans
KEGG pathway swp00790
Organism: Shewanella piezotolerans (Prokaryotes > Bacteria > other Gammaproteobacteria > Shewanella)
Genes are placed on KEGG's reference pathway by orthology. The organism may not use every step.
Class: Metabolism > Metabolism of cofactors and vitamins

## Tetrahydrofolate biosynthesis, GTP => THF (module M00126, complete in this genome)
1) GTP => Formamidopyrimidine nucleoside triphosphate. GTP + H2O <=> Formamidopyrimidine nucleoside triphosphate (R00428, EC 3.5.4.16). Catalysed by GTP cyclohydrolase IA: swp_0145, swp_2198.
2) Formamidopyrimidine nucleoside triphosphate => 2,5-Diaminopyrimidine nucleoside triphosphate. Formamidopyrimidine nucleoside triphosphate + H2O <=> 2,5-Diaminopyrimidine nucleoside triphosphate + Formate (R05046, EC 3.5.4.16). Catalysed by GTP cyclohydrolase IA: swp_0145, swp_2198.
3) 2,5-Diaminopyrimidine nucleoside triphosphate <=> 2,5-Diamino-6-(5'-triphosphoryl-3',4'-trihydroxy-2'-oxopentyl)-amino-4-oxopyrimidine (R05048, EC 3.5.4.16). Catalysed by GTP cyclohydrolase IA: swp_0145, swp_2198.
4) 2,5-Diamino-6-(5'-triphosphoryl-3',4'-trihydroxy-2'-oxopentyl)-amino-4-oxopyrimidine => 7,8-Dihydroneopterin 3'-triphosphate. 7,8-Dihydroneopterin 3'-triphosphate + H2O <=> 2,5-Diamino-6-(5'-triphosphoryl-3',4'-trihydroxy-2'-oxopentyl)-amino-4-oxopyrimidine (R04639, EC 3.5.4.16). Catalysed by GTP cyclohydrolase IA: swp_0145, swp_2198.
5) 7,8-Dihydroneopterin 3'-triphosphate => Dihydroneopterin phosphate. Reaction R04638. No gene is listed for this step.
6) Dihydroneopterin phosphate => 7,8-Dihydroneopterin. Reaction R04621. No gene is listed for this step.
* Alternative to steps 5-6: 7,8-Dihydroneopterin 3'-triphosphate => 7,8-Dihydroneopterin. 7,8-Dihydroneopterin 3'-triphosphate + 3 H2O <=> 7,8-Dihydroneopterin + 3 Orthophosphate (R04620, EC 3.1.3.1). Catalysed by alkaline phosphatase: swp_1292, swp_1294, swp_3844, swp_4477; alkaline phosphatase D: swp_0867.
7) 7,8-Dihydroneopterin => 6-(Hydroxymethyl)-7,8-dihydropterin. 7,8-Dihydroneopterin <=> Glycolaldehyde + 6-(Hydroxymethyl)-7,8-dihydropterin (R03504, EC 4.1.2.25). Catalysed by 7,8-dihydroneopterin aldolase/epimerase/oxygenase: swp_1118.
8) 6-(Hydroxymethyl)-7,8-dihydropterin => 6-Hydroxymethyl-7,8-dihydropterin diphosphate. ATP + 6-(Hydroxymethyl)-7,8-dihydropterin <=> AMP + 6-Hydroxymethyl-7,8-dihydropterin diphosphate (R03503, EC 2.7.6.3). Catalysed by 2-amino-4-hydroxy-6-hydroxymethyldihydropteridine diphosphokinase: swp_1119, swp_4389.
9) From the product of step 7: 6-(Hydroxymethyl)-7,8-dihydropterin => Dihydropteroate. 6-(Hydroxymethyl)-7,8-dihydropterin + 4-Aminobenzoate <=> Dihydropteroate + H2O (R03066, EC 2.5.1.15). Catalysed by dihydropteroate synthase: swp_1212.
10) From the product of step 8: 6-Hydroxymethyl-7,8-dihydropterin diphosphate => Dihydropteroate. 6-Hydroxymethyl-7,8-dihydropterin diphosphate + 4-Aminobenzoate <=> Diphosphate + Dihydropteroate (R03067, EC 2.5.1.15). Catalysed by dihydropteroate synthase: swp_1212.
11) Dihydropteroate => Dihydrofolate. ATP + Dihydropteroate + L-Glutamate <=> ADP + Orthophosphate + Dihydrofolate (R02237, EC 6.3.2.12, 6.3.2.17). Catalysed by dihydrofolate synthase / folylpolyglutamate synthase: swp_3115.
12) Dihydrofolate <=> Tetrahydrofolate. Tetrahydrofolate + NAD+ <=> Dihydrofolate + NADH + H+ (R00936, EC 1.5.1.3). Catalysed by dihydrofolate reductase: swp_4092; dihydromonapterin reductase / dihydrofolate reductase: swp_0144. Alternatively: Tetrahydrofolate + NADP+ <=> Dihydrofolate + NADPH + H+ (R00939, EC 1.5.1.3). Catalysed by dihydrofolate reductase: swp_4092; dihydromonapterin reductase / dihydrofolate reductase: swp_0144.

## PreQ1 biosynthesis, GTP => 7-Aminomethyl-7-deazaguanine (module M00988, partly present)
1) GTP => Formamidopyrimidine nucleoside triphosphate. Reaction R00428 (swp_0145, swp_2198), as in step 1 of module M00126.
2) Formamidopyrimidine nucleoside triphosphate => 2,5-Diaminopyrimidine nucleoside triphosphate. Reaction R05046 (swp_0145, swp_2198), as in step 2 of module M00126.
3) 2,5-Diaminopyrimidine nucleoside triphosphate => 2,5-Diamino-6-(5'-triphosphoryl-3',4'-trihydroxy-2'-oxopentyl)-amino-4-oxopyrimidine. Reaction R05048 (swp_0145, swp_2198), as in step 3 of module M00126.
4) 2,5-Diamino-6-(5'-triphosphoryl-3',4'-trihydroxy-2'-oxopentyl)-amino-4-oxopyrimidine => 7,8-Dihydroneopterin 3'-triphosphate. Reaction R04639 (swp_0145, swp_2198), as in step 4 of module M00126.
5) 7,8-Dihydroneopterin 3'-triphosphate => 6-Carboxy-5,6,7,8-tetrahydropterin. Reaction R09959. No gene is listed for this step.
6) 6-Carboxy-5,6,7,8-tetrahydropterin => 7-Carboxy-7-carbaguanine. 6-Carboxy-5,6,7,8-tetrahydropterin <=> 7-Carboxy-7-carbaguanine + Ammonia (R10002, EC 4.3.99.3). Catalysed by 7-carboxy-7-deazaguanine synthase: swp_2376.
7) 7-Carboxy-7-carbaguanine => 7-Cyano-7-carbaguanine. 2 ATP + Ammonia + 7-Carboxy-7-carbaguanine <=> 2 AMP + 2 Diphosphate + 7-Cyano-7-carbaguanine (R09978, EC 6.3.4.20). Catalysed by 7-cyano-7-deazaguanine synthase: swp_2375.
8) 7-Cyano-7-carbaguanine => 7-Aminomethyl-7-carbaguanine. 7-Aminomethyl-7-carbaguanine + 2 NADP+ <=> 7-Cyano-7-carbaguanine + 2 NADPH + 2 H+ (R07605, EC 1.7.1.13). Catalysed by 7-cyano-7-deazaguanine reductase: swp_3543.

## Further reactions
* GTP => 2,5-Diamino-6-(5-phospho-D-ribosylamino)pyrimidin-4(3H)-one. GTP + 4 H2O <=> Formate + 2,5-Diamino-6-(5-phospho-D-ribosylamino)pyrimidin-4(3H)-one + 2 Orthophosphate (R00425, EC 3.5.4.25). Catalysed by GTP cyclohydrolase II: swp_3162; 3,4-dihydroxy 2-butanone 4-phosphate synthase / GTP cyclohydrolase II: swp_1341.
* 7,8-Dihydroneopterin 3'-triphosphate <=> 7,8-Dihydromonapterin 3'-triphosphate (R11082, EC 5.1.99.7). Catalysed by D-erythro-7,8-dihydroneopterin triphosphate epimerase: swp_0146.
* 7,8-Dihydroneopterin => 7,8-Dihydroxanthopterin. 7,8-Dihydroneopterin + Oxygen <=> 7,8-Dihydroxanthopterin + Formate + Glycolaldehyde (R11037, EC 1.13.11.81). Catalysed by 7,8-dihydroneopterin aldolase/epimerase/oxygenase: swp_1118.
* 7,8-Dihydroneopterin <=> 7,8-Dihydromonapterin (R11073, EC 5.1.99.8). Catalysed by 7,8-dihydroneopterin aldolase/epimerase/oxygenase: swp_1118.
* 7,8-Dihydromonapterin => 5,6,7,8-Tetrahydromonapterin. 5,6,7,8-Tetrahydromonapterin + NADP+ <=> 7,8-Dihydromonapterin + NADPH + H+ (R11019, EC 1.5.1.50). Catalysed by dihydromonapterin reductase / dihydrofolate reductase: swp_0144.
* Dihydrofolate <=> Folate. Dihydrofolate + NAD+ <=> Folate + NADH + H+ (R02235, EC 1.5.1.3). Catalysed by dihydrofolate reductase: swp_4092.
* Folate => Tetrahydrofolate. Tetrahydrofolate + 2 NAD+ <=> Folate + 2 NADH + 2 H+ (R00937, EC 1.5.1.3). Catalysed by dihydrofolate reductase: swp_4092.
* Tetrahydrofolate <=> THF-L-glutamate. ATP + Tetrahydrofolate + L-Glutamate <=> ADP + Orthophosphate + THF-L-glutamate (R00942, EC 6.3.2.17). Catalysed by dihydrofolate synthase / folylpolyglutamate synthase: swp_3115.
* Folate => Tetrahydrofolate. Tetrahydrofolate + 2 NADP+ <=> Folate + 2 NADPH + 2 H+ (R00940, EC 1.5.1.3). Catalysed by dihydrofolate reductase: swp_4092.
* Dihydrofolate <=> Folate. Dihydrofolate + NADP+ <=> Folate + NADPH + H+ (R02236, EC 1.5.1.3). Catalysed by dihydrofolate reductase: swp_4092.
* Tetrahydrobiopterin => 4a-Hydroxytetrahydrobiopterin. L-Phenylalanine + Tetrahydrobiopterin + Oxygen <=> L-Tyrosine + 4a-Hydroxytetrahydrobiopterin (R07211, EC 1.14.16.1). Catalysed by phenylalanine-4-hydroxylase: swp_1650.
* 4a-Hydroxytetrahydrobiopterin => Dihydrobiopterin. 4a-Hydroxytetrahydrobiopterin <=> Dihydrobiopterin + H2O (R04734, EC 4.2.1.96). Catalysed by 4a-hydroxytetrahydrobiopterin dehydratase: swp_1651.
* 7,8-Dihydrobiopterin => Tetrahydrobiopterin. Tetrahydrobiopterin + NADP+ <=> 7,8-Dihydrobiopterin + NADPH + H+ (R11765, EC 1.5.1.3, 1.5.1.33). Catalysed by dihydrofolate reductase: swp_4092; pteridine reductase: swp_2460.
* Chorismate => 4-Amino-4-deoxychorismate. Chorismate + L-Glutamine <=> 4-Amino-4-deoxychorismate + L-Glutamate (R01716, EC 2.6.1.85). Catalysed by para-aminobenzoate synthetase component II: swp_0798; para-aminobenzoate synthetase component I: swp_2634.
* 4-Amino-4-deoxychorismate => 4-Aminobenzoate. 4-Amino-4-deoxychorismate <=> 4-Aminobenzoate + Pyruvate (R05553, EC 4.1.3.38). Catalysed by 4-amino-4-deoxychorismate lyase: swp_2835.
* Biopterin => Tetrahydrobiopterin. Tetrahydrobiopterin + 2 NADP+ <=> Biopterin + 2 NADPH + 2 H+ (R01812, EC 1.5.1.33). Catalysed by pteridine reductase: swp_2460.
* Biopterin => 7,8-Dihydrobiopterin. 7,8-Dihydrobiopterin + NADP+ <=> Biopterin + NADPH + H+ (R12644, EC 1.5.1.33). Catalysed by pteridine reductase: swp_2460.
* THF-polyglutamate <=> THF-polyglutamate. ATP + THF-polyglutamate(n) + L-Glutamate <=> ADP + Orthophosphate + THF-polyglutamate(n+1) (R04241, EC 6.3.2.17). Catalysed by dihydrofolate synthase / folylpolyglutamate synthase: swp_3115.

## Other genes on the map
* [EC:3.1.3.1]
* swp_4984: Radical SAM:Molybdenum cofactor synthesis

## Modules complete in this genome
* Tetrahydrofolate biosynthesis, GTP => THF (M00126)
